One subsystem of 9601 (GEMsforTrophicLevels), a genome-scale metabolic model of Pongo abelii: 76 reactions and 24 genes.

- H2O + palmitoyl-CoA -> CoA + H+ + palmitate in the peroxisome. HMR_0709 (EC 3.1.2.2, 3.1.2.22), encoded by ENSPPYG00000001495 or ACOT7 or LOC100444412 or PPT2 or ENSPPYG00000019450 or ACOT4 or ENSPPYG00000029646. PMID 10092594, 6151837.
- dodecanoyl-[ACP] + H2O -> [ACP] + H+ + lauric acid in the cytosol. HMR_2172 (EC 3.1.2.14, 3.1.2.21), encoded by OLAH or FASN.
- [ACP] + acetyl-CoA -> acetyl-[ACP] + CoA in the cytosol. HMR_2150 (EC 2.3.1.85), encoded by FASN. PMID 11750882, 4452359, 6137188, 7567999, 7834997, 8962082.
- [ACP] + malonyl-CoA -> CoA + malonyl-[ACP] in the cytosol. HMR_2151 (EC 2.3.1.85, 2.3.1.39), encoded by FASN or MCAT. PMID 11750882, 12882974, 4452359, 6137188, 7567999, 7834997, 8962082.
- H+ + hexadecanoyl-[ACP] + malonyl-[ACP] -> [ACP] + CO2 + 3-Oxostearoyl-ACP in the cytosol. 3-Oxoacyl-Acp Synthase, Mitochondrial Polyunsaturated Fatty Acid Biosynthesis (EC 2.3.1.85), encoded by OXSM. PMID 11750882, 4452359, 6137188, 7567999, 7834997, 8962082.
- H+ + NADPH + 3-Oxostearoyl-ACP -> NADP+ + 3-Hydroxystearoyl-ACP in the cytosol. Fatty Acid Synthase Polyunsaturated Fatty Acid Biosynthesis (EC 2.3.1.85), encoded by FASN. PMID 11750882, 4452359, 6137188, 7567999, 7834997, 8962082.
- 3-Hydroxystearoyl-ACP -> H2O + (2E)-Octadecenoyl-ACP in the cytosol. Fatty Acid Synthase Polyunsaturated Fatty Acid Biosynthesis (EC 2.3.1.85), encoded by FASN. PMID 7567999.
- H+ + NADPH + (2E)-Octadecenoyl-ACP -> NADP+ + Stearoyl-ACP in the cytosol. Fatty Acid Synthase Polyunsaturated Fatty Acid Biosynthesis (EC 2.3.1.85), encoded by FASN. PMID 7567999.
- H2O + Stearoyl-ACP -> [ACP] + H+ + stearate in the cytosol. Oleoyl-Acp Hydrolase (EC 2.3.1.85), encoded by OLAH. PMID 7567999.
- H2O + tetradecanoyl-[ACP] -> [ACP] + H+ + myristic acid in the cytosol. HMR_2177 (EC 3.1.2.14, 2.3.1.85), encoded by OLAH or FASN.
- H2O + hexadecanoyl-[ACP] -> [ACP] + H+ + palmitate in the cytosol. HMR_2182 (EC 3.1.2.14, 2.3.1.85), encoded by OLAH or FASN. PMID 7567999.
- 3 H+ + malonyl-CoA + 2 NADPH + palmitate -> CO2 + CoA + H2O + 2 NADP+ + stearate in the cytosol. Fas180 (EC 2.7.1.91), no gene assigned. PMID 22041191.
- H2O + tridecanoyl-[ACP] -> [ACP] + H+ + tridecylic acid in the cytosol. HMR_2248 (EC 3.1.2.14, 2.3.1.85), encoded by OLAH or FASN.
- H2O + pentadecanoyl-[ACP] -> [ACP] + H+ + pentadecylic acid in the cytosol. HMR_2253 (EC 3.1.2.14, 2.3.1.85), encoded by OLAH or FASN.
- H2O + heptadecanoyl-[ACP] -> [ACP] + H+ + margaric acid in the cytosol. HMR_2258 (EC 3.1.2.14, 2.3.1.85), encoded by OLAH or FASN.
- H+ + linolenoyl-CoA + NADH + O2 -> (6Z,9Z,12Z,15Z)-octadecatetraenoyl-CoA + 2 H2O + NAD+ in the cytosol. Fatty Acyl Coenzyme A Desaturase (N-C18:2CoA -> N-C18:3CoA) (EC 1.14.19.1), encoded by FADS2.
- (6Z,9Z,12Z,15Z)-octadecatetraenoyl-CoA + 5 H+ + malonyl-CoA + 4 NADPH + O2 -> (8Z,11Z,14Z,17Z)-eicosatetraenoyl-CoA + CO2 + CoA + 3 H2O + 4 NADP+ in the cytosol. Fatty-Acyl Coenzyme A Elongation (N-C20:4CoA) (EC 2.3.1.86), encoded by ENSPPYG00000015000 or ELOVL2 or ELOVL5 or ENSPPYG00000016794. PMID 11138005, 15189125.
- (8Z,11Z,14Z,17Z)-eicosatetraenoyl-CoA + H+ + NADH + O2 -> (5Z,8Z,11Z,14Z,17Z)-eicosapentaenoyl-CoA + 2 H2O + NAD+ in the cytosol. Fatty Acyl Coenzyme A Desaturase (N-C20:4CoA -> N-C20:5CoA) (EC 1.14.19.1), encoded by FADS1.
- (5Z,8Z,11Z,14Z,17Z)-eicosapentaenoyl-CoA + 5 H+ + malonyl-CoA + 4 NADPH + O2 -> (7Z,10Z,13Z,16Z,19Z)-docosapentaenoyl-CoA + CO2 + CoA + 3 H2O + 4 NADP+ in the cytosol. Fatty-Acyl Coenzyme A Elongation (N-C20:5CoA) (EC 2.3.1.86), encoded by ENSPPYG00000015000 or ELOVL2 or ELOVL5 or ENSPPYG00000016794. PMID 11138005, 15189125.
- H+ + linoleoyl-CoA + NADH + O2 -> gamma-linolenoyl-CoA + 2 H2O + NAD+ in the cytosol. Fatty Acyl Coenzyme A Desaturase (N-C18:2CoA -> N-C18:3CoA) (EC 1.14.99.25), encoded by FADS2 or FADS1.
- gamma-linolenoyl-CoA + 5 H+ + malonyl-CoA + 4 NADPH + O2 -> CO2 + CoA + dihomo-gamma-linolenoyl-CoA + 3 H2O + 4 NADP+ in the cytosol. Fatty-Acyl Coenzyme A Elongation (N-C18:3CoA) (EC 2.3.1.86), encoded by ENSPPYG00000015000 or ELOVL2 or ELOVL5 or ENSPPYG00000016794. PMID 11138005, 15189125.
- dihomo-gamma-linolenoyl-CoA + H+ + NADH + O2 -> arachidonyl-CoA + 2 H2O + NAD+ in the cytosol. Fatty Acyl Coenzyme A Desaturase (N-C20:3CoA -> N-C20:4CoA) (EC 1.14.19.1), encoded by FADS1.
- arachidonyl-CoA + 5 H+ + malonyl-CoA + 4 NADPH + O2 -> (7Z,10Z,13Z,16Z)-docosatetraenoyl-CoA + CO2 + CoA + 3 H2O + 4 NADP+ in the cytosol. Fatty-Acyl Coenzyme A Elongation (N-C20:4CoA) (EC 2.3.1.86), encoded by ENSPPYG00000015000 or ELOVL2 or ELOVL5 or ENSPPYG00000016794. PMID 11138005, 15189125.
- H+ + NADH + O2 + (7Z,10Z,13Z,16Z)-docosatetraenoyl-CoA -> (4Z,7Z,10Z,13Z,16Z)-docosapentaenoyl-CoA + 2 H2O + NAD+ in the peroxisome. Fatty Acyl Coenzyme A Desaturase (N-C22:4CoA -> N-C22:5CoA) (EC 1.14.19.1), no gene assigned.
- H+ + NADH + O2 + (7Z,10Z,13Z,16Z,19Z)-docosapentaenoyl-CoA -> (4Z,7Z,10Z,13Z,16Z,19Z)-docosahexaenoyl-CoA + 2 H2O + NAD+ in the peroxisome. Fatty Acyl Coenzyme A Desaturase (N-C22:5CoA -> N-C22:6CoA) (EC 1.14.19.1), no gene assigned.
- acetyl-CoA + 9 H+ + 3 malonyl-CoA + 6 NADPH -> 3 CO2 + 3 CoA + 3 H2O + 6 NADP+ + octanoyl-CoA in the cytosol. Fatty Acyl Coenzyme A Synthase (N-C8:0CoA), Lumped Reaction (EC 2.3.1.86), encoded by FASN. PMID 11756679, 15507492, 2669958.
- 3 H+ + malonyl-CoA + 2 NADPH + octanoyl-CoA -> CO2 + CoA + decanoyl-CoA + H2O + 2 NADP+ in the cytosol. Fatty Acyl Coenzyme A Synthase (N-C10:0CoA) (EC 2.3.1.86), no gene assigned. PMID 11756679, 15507492, 2669958.
- decanoyl-CoA + 3 H+ + malonyl-CoA + 2 NADPH -> CO2 + CoA + H2O + lauroyl-CoA + 2 NADP+ in the cytosol. Fatty-Acyl Coenzyme A Synthase (N-C12:0CoA) (EC 2.3.1.86), no gene assigned. PMID 11756679, 15507492.
- 3 H+ + lauroyl-CoA + malonyl-CoA + 2 NADPH -> CO2 + CoA + H2O + myristoyl-CoA + 2 NADP+ in the cytosol. Fatty-Acyl Coenzyme A Synthase (N-C14:0CoA) (EC 2.3.1.86), no gene assigned. PMID 11756679, 15507492, 2669958.
- 3 H+ + malonyl-CoA + myristoyl-CoA + 2 NADPH -> CO2 + CoA + H2O + 2 NADP+ + palmitoyl-CoA in the cytosol. Fatty-Acyl Coenzyme A Synthase (N-C16:0CoA) (EC 2.3.1.86), no gene assigned. PMID 11756679, 15507492, 2669958.
- H+ + NADH + O2 + palmitoyl-CoA -> 2 H2O + NAD+ + palmitoleoyl-CoA in the cytosol. Palmitoyl Coenzyme A Desaturase (N-C16:0CoA -> N-C16:1CoA) (EC 1.14.19.1), encoded by SCD. PMID 14967823.
- H+ + malonyl-CoA + palmitoleoyl-CoA -> CO2 + CoA + 3-Oxo-Cis-9-Octadecenoyl Coenzyme A in the cytosol. RE3241 (EC 2.3.1.16), encoded by ENSPPYG00000015000 or ELOVL2 or ELOVL5 or ENSPPYG00000016794. PMID 10970790.
- H+ + NADPH + 3-Oxo-Cis-9-Octadecenoyl Coenzyme A <-> NADP+ + 3(S)-Hydroxy-Cis-9-Octadecenoyl Coenzyme A in the cytosol. RE3242 (EC 2.3.1.16), no gene assigned. PMID 10970790.
- 3(S)-Hydroxy-Cis-9-Octadecenoyl Coenzyme A <-> H2O + Trans,Cis-2,9-Octadecadienoyl Coenzyme A in the cytosol. RE3243 (EC 4.2.1.17), no gene assigned. PMID 10970790, 11567032, 2114179.
- H+ + NADPH + Trans,Cis-2,9-Octadecadienoyl Coenzyme A <-> NADP+ + oleoyl-CoA in the cytosol. RE3244 (EC 5.1.99.4), no gene assigned. PMID 10970790.
- H+ + NADH + O2 + oleoyl-CoA -> (6Z,9Z)-octadecadienoyl-CoA + 2 H2O + NAD+ in the cytosol. Fatty Acyl Coenzyme A Desaturase (N-C18:1CoA -> N-C18:2CoA) (EC 1.14.99.25), encoded by FADS2.
- 3 H+ + malonyl-CoA + 2 NADPH + palmitoyl-CoA -> CO2 + CoA + H2O + 2 NADP+ + stearoyl-CoA in the cytosol. Fatty-Acyl Coenzyme A Synthase (N-C18:0CoA) (EC 2.3.1.86), no gene assigned. PMID 11756679, 15507492, 2669958.
- H+ + NADH + O2 + stearoyl-CoA -> 2 H2O + NAD+ + oleoyl-CoA in the cytosol. Stearoyl Coenzyme A Desaturase (N-C18:0CoA -> N-C18:1CoA) (EC 1.14.19.1), encoded by SCD. PMID 14967823.
- H+ + NADH + O2 + stearoyl-CoA -> 2 H2O + NAD+ + 11-Octadecenoyl Coenzyme A in the cytosol. Stearoyl Coenzyme A Desaturase (N-C18:0CoA -> N-C18:1CoA) (EC 1.14.19.1), encoded by SCD. PMID 14967823.
- H+ + NADH + O2 + 11-Octadecenoyl Coenzyme A -> (6Z,9Z)-octadecadienoyl-CoA + 2 H2O + NAD+ in the cytosol. Fatty Acyl Coenzyme A Desaturase (N-C18:1CoA -> N-C18:2CoA) (EC 1.14.19.1), encoded by FADS2.
- H+ + NADH + O2 + stearoyl-CoA -> (2E)-octadecenoyl-CoA + 2 H2O + NAD+ in the cytosol. Stearoyl Coenzyme A Desaturase (N-C18:0CoA -> N-C18:1CoA) (EC 1.14.19.1), encoded by SCD. PMID 14967823.
- (2E)-octadecenoyl-CoA + H+ + NADH + O2 -> (6Z,9Z)-octadecadienoyl-CoA + 2 H2O + NAD+ in the cytosol. Fatty Acyl Coenzyme A Desaturase (N-C18:1CoA -> N-C18:2CoA) (EC 1.14.99.25), encoded by FADS2.
- H+ + myristoyl-CoA + NADH + O2 -> 2 H2O + NAD+ + Tetradecenoyl Coenzyme A (N-C14:1) in the cytosol. Desaturation of Myristic Acid to 9-Tetradecenoic Acid (EC 1.14.19.1), encoded by FADS2.
- acetyl-CoA + 20 H+ + 7 malonyl-CoA + 14 NADPH -> 7 CO2 + 8 CoA + 6 H2O + 14 NADP+ + palmitate in the cytosol. B-Ketoacyl Synthetase (Palmitate, N-C16:0) (EC 2.3.1.85), no gene assigned. PMID 11756679, 15507492, 2669958.
- HMA + NADP+ -> 3-oxotetradecanoyl-[ACP] + H+ + NADPH in the cytosol. (3R)-3-Hydroxytetradecanoyl-[Acyl-Carrier-Protein]:NADP+ Oxidoreductase Fatty Acid Biosynthesis (EC 2.3.1.85), encoded by FASN. PMID 11750882, 4452359, 6137188, 7567999, 7834997, 8962082.
- H2O + stearoyl-CoA <-> CoA + H+ + stearate in the mitochondria. Palmitoyl Coenzyme A Hydrolase (EC 3.1.2.2), encoded by ACOT7 or LOC100444412. PMID 10092594, 10578051, 16103133, 16940157, 9153233.
- H2O + stearoyl-CoA <-> CoA + H+ + stearate in the peroxisome. Palmitoyl Coenzyme A Hydrolase (EC 3.1.2.2), encoded by ACOT8 or ENSPPYG00000019450 or ACOT4. PMID 10092594, 10578051, 16103133, 16940157, 9153233.
- H+ + malonyl-CoA + eicosanoyl-CoA -> CO2 + CoA + 3-oxodocosanoyl-CoA in the extracellular. RE0569, encoded by ENSPPYG00000029797. PMID 10479480.
- H+ + NADPH + (2E)-docosenoyl-CoA <-> NADP+ + docosanoyl-CoA in the nucleus. RE0572 (EC 1.3.1.93), encoded by CINP. PMID 10479480.
- H+ + docosanoyl-CoA + malonyl-CoA -> CoA + CO2 + 3-oxotetracosanoyl-CoA in the nucleus. RE0573 (EC 2.3.1.199), encoded by HIRIP3. PMID 10479480.
- eicosanoyl-CoA + H2O <-> CoA + H+ + eicosanoate in the mitochondria. Palmitoyl Coenzyme A Hydrolase (EC 3.1.2.2), encoded by ACOT7 or LOC100444412. PMID 10092594, 10578051, 16103133, 16940157, 9153233.
- eicosanoyl-CoA + H2O <-> CoA + H+ + eicosanoate in the peroxisome. Palmitoyl Coenzyme A Hydrolase (EC 3.1.2.2), encoded by ACOT8 or ENSPPYG00000019450 or ACOT4. PMID 10092594, 10578051, 16103133, 16940157, 9153233.
- docosanoyl-CoA + H2O <-> CoA + H+ + behenic acid in the mitochondria. Palmitoyl Coenzyme A Hydrolase (EC 3.1.2.2), encoded by ACOT7 or LOC100444412. PMID 10092594, 10578051, 16103133, 16940157, 9153233.
- docosanoyl-CoA + H2O <-> CoA + H+ + behenic acid in the peroxisome. Palmitoyl Coenzyme A Hydrolase (EC 3.1.2.2), encoded by ACOT8 or ENSPPYG00000019450 or ACOT4. PMID 10092594, 10578051, 16103133, 16940157, 9153233.
- H2O + tetracosanoyl-CoA <-> CoA + H+ + lignocerate in the mitochondria. Palmitoyl Coenzyme A Hydrolase (EC 3.1.2.2), encoded by ACOT7 or LOC100444412. PMID 10092594, 10578051, 16103133, 16940157, 9153233.
- H2O + tetracosanoyl-CoA <-> CoA + H+ + lignocerate in the peroxisome. Palmitoyl Coenzyme A Hydrolase (EC 3.1.2.2), encoded by ACOT8 or ENSPPYG00000019450 or ACOT4. PMID 10092594, 10578051, 16103133, 16940157, 9153233.
- H+ + palmitoyl-CoA + malonyl-CoA -> CoA + CO2 + 3-oxooctadecanoyl-CoA in the lysosome. RE0580 (EC 3.1.2.2), encoded by CTSA. PMID 10479480.
- H+ + malonyl-CoA + palmitoyl-CoA -> CO2 + CoA + 3-oxooctadecanoyl-CoA in the endoplasmic reticulum. RE0580 (EC 3.1.2.2), encoded by ELOVL1 or ENSPPYG00000015000 or ELOVL2 or ELOVL5. PMID 10479480.
- H+ + NADPH + 3-oxooctadecanoyl-CoA <-> NADP+ + 3-hydroxyoctadecanoyl-CoA in the endoplasmic reticulum. RE0581 (EC 2.7.4.9), encoded by ELOVL1. PMID 10479480.
- 3-hydroxyoctadecanoyl-CoA <-> H2O + (2E)-octadecenoyl-CoA in the nucleus. RE0582 (EC 2.7.4.9), encoded by HIRIP3. PMID 10479480.
- H+ + malonyl-CoA + palmitoleoyl-CoA -> CO2 + CoA + 3-Oxo-Cis-9-Octadecenoyl Coenzyme A in the endoplasmic reticulum. RE3241 (EC 2.3.1.16), encoded by ELOVL1 or ENSPPYG00000015000 or ELOVL2 or ELOVL5. PMID 10970790.
- H+ + NADPH + 3-Oxo-Cis-9-Octadecenoyl Coenzyme A <-> NADP+ + 3(S)-Hydroxy-Cis-9-Octadecenoyl Coenzyme A in the endoplasmic reticulum. RE3242 (EC 4.2.1.17), encoded by ELOVL1. PMID 10970790.
- 3(S)-Hydroxy-Cis-9-Octadecenoyl Coenzyme A <-> H2O + Trans,Cis-2,9-Octadecadienoyl Coenzyme A in the endoplasmic reticulum. RE3243 (EC 4.2.1.17), encoded by ELOVL1. PMID 10970790, 11567032, 2114179.
- H+ + NADPH + Trans,Cis-2,9-Octadecadienoyl Coenzyme A <-> NADP+ + oleoyl-CoA in the endoplasmic reticulum. RE3244, encoded by ELOVL1. PMID 10970790.
- H+ + malonyl-CoA + oleoyl-CoA -> CO2 + CoA + 3-oxo-11-cis-eicosenoyl-CoA in the endoplasmic reticulum. RE3224, encoded by ELOVL1 or ENSPPYG00000015000 or ELOVL2 or ELOVL5. PMID 10970790.
- H+ + NADPH + 3-oxo-11-cis-eicosenoyl-CoA <-> NADP+ + 3(S)-hydroxy-11-cis-eicosenoyl-CoA in the endoplasmic reticulum. RE3227, encoded by ELOVL1. PMID 10970790.
- 3(S)-hydroxy-11-cis-eicosenoyl-CoA <-> H2O + trans,cis-2,11-eicosadienoyl-CoA in the endoplasmic reticulum. RE3228, encoded by ELOVL1. PMID 10970790.
- H+ + NADPH + trans,cis-2,11-eicosadienoyl-CoA <-> (11Z)-eicosenoyl-CoA + NADP+ in the endoplasmic reticulum. RE3229, encoded by ELOVL1. PMID 10970790.
- (11Z)-eicosenoyl-CoA + H+ + malonyl-CoA -> CO2 + CoA + 3-oxo-13cis-docosenoyl-CoA in the endoplasmic reticulum. RE3225, encoded by ELOVL1 or ENSPPYG00000015000 or ELOVL2 or ELOVL5. PMID 10970790.
- H+ + NADPH + 3-oxo-13cis-docosenoyl-CoA <-> NADP+ + 3(S)-hydroxy-13-cis-docosenoyl-CoA in the endoplasmic reticulum. RE3230, encoded by ELOVL1. PMID 10970790.
- 3(S)-hydroxy-13-cis-docosenoyl-CoA <-> H2O + trans,cis-2,13-docosadienoyl-CoA in the endoplasmic reticulum. RE3231, encoded by ELOVL1. PMID 10970790.
- H+ + NADPH + trans,cis-2,13-docosadienoyl-CoA <-> (13Z)-docosenoyl-CoA + NADP+ in the endoplasmic reticulum. RE3232, encoded by ELOVL1. PMID 10970790.
- (13Z)-docosenoyl-CoA + H+ + malonyl-CoA -> CO2 + CoA + 3-oxo-cis-15-tetracosaenoyl-CoA in the endoplasmic reticulum. RE3226, encoded by ELOVL1 or ENSPPYG00000015000 or ELOVL2 or ELOVL5. PMID 10970790.
- H+ + NADPH + 3-oxo-cis-15-tetracosaenoyl-CoA <-> NADP+ + 3(S)-hydroxy-cis-15-tetracosaenoyl-CoA in the endoplasmic reticulum. RE3234 (EC 1.1.1.35), encoded by ELOVL1. PMID 10970790.
- 3(S)-hydroxy-cis-15-tetracosaenoyl-CoA <-> H2O + trans,cis-2,15-tetracosadienoyl-CoA in the endoplasmic reticulum. RE3235 (EC 1.1.1.35), encoded by ELOVL1. PMID 10970790.
- H+ + NADPH + trans,cis-2,15-tetracosadienoyl-CoA <-> (15Z)-tetracosenoyl-CoA + NADP+ in the endoplasmic reticulum. RE3236, encoded by ELOVL1. PMID 10970790.

Genes: ENSPPYG00000001495, ACOT7, LOC100444412, PPT2, ENSPPYG00000019450, ACOT4, ENSPPYG00000029646, FASN, MCAT, OLAH, SCD, FADS2, FADS1, ENSPPYG00000015000, ELOVL2, ELOVL5, ENSPPYG00000016794, OXSM, ACOT8, ENSPPYG00000029797, CINP, HIRIP3, CTSA, ELOVL1

Subsystem: Fatty acid biosynthesis